Melanogenesis - Podarcis muralis (common wall lizard)
KEGG pathway pmua04916
Organism: Podarcis muralis (common wall lizard) (Eukaryotes > Animals > Reptiles > Squamata)
Derived from the reference map by orthology, which does not show that the pathway is active here.
Class: Organismal Systems > Endocrine system

Interactions and regulation (reference wiring, genes placed by orthology):
  GNAS activates ADCY1 group (ADCY1, ADCY2, ADCY3, ADCY4, ADCY5, ADCY6, ADCY7, ADCY8, ADCY9).
  WNT2B group (WNT2B, WNT3, WNT3A, WNT4, WNT5A, WNT5B, WNT6, WNT7A, WNT7B, WNT8A, WNT8B, WNT9B, WNT9A, WNT10B, WNT10A, WNT11, WNT16, WNT1, 114588116 [WNT4], 114589509 [WNT11]) activates FZD2 group (FZD2, FZD3, FZD4, FZD5, FZD8, FZD6, FZD7, FZD1, FZD9, FZD10) by phosphorylation.
  FZD2 group activates GNAO1/114606268 [GNAQ] by phosphorylation.
  GNAO1/114606268 [GNAQ] activates DVL2/DVL3/DVL1 by phosphorylation.
  DVL2/DVL3/DVL1 inhibits GSK3B.
  GSK3B inhibits CTNNB1 by phosphorylation.
  CTNNB1 activates TCF7 group (TCF7, TCF7L1, TCF7L2, LEF1).
  TCF7 group induces expression of MITF.
  PRKACA/PRKACB activates the complex of CREBBP/EP300 + CREB1 group (CREB1, CREB3L3, CREB3L1, CREB3L2, CREB3) by phosphorylation.
  The complex of CREBBP/EP300 + CREB1 group induces expression of MITF.
  KITLG activates KIT.
  KIT activates HRAS group (HRAS, KRAS, NRAS, 114608097 [KRAS]).
  HRAS group activates RAF1.
  RAF1 activates MAP2K1/MAP2K2 by phosphorylation.
  MAP2K1/MAP2K2 activates MAPK3/MAPK1 by phosphorylation.
  MAPK3/MAPK1 activates MITF by phosphorylation.
  MITF induces expression of TYR, TYRP1 and DCT.
  EDN1 activates EDNRB/114589115 [EDNRB].
  EDNRB/114589115 [EDNRB] activates GNAO1 group (GNAO1, GNAI2, GNAI3, GNAI1).
  GNAO1 group activates PLCB3 group (PLCB3, PLCB1, PLCB4, PLCB2).
  PLCB3 group is linked to CALML4 group (CALML4, CALM1, CALM2, CALML6, CALM3, 114587213 [CALM], 114605532 [CALM], 114605533 [CALM]) via Calcium cation.
  PLCB3 group is linked to PRKCA/PRKCB/PRKCG via Diacylglycerol.
  CALML4 group activates CAMK2B group (CAMK2B, CAMK2A, CAMK2G, CAMK2D).
  PRKCA/PRKCB/PRKCG acts indirectly on PRKACA/PRKACB.
  PRKCB activates TYR by phosphorylation.

Genes:
  WNT2B (114599371): protein Wnt-2b [K00182]
  WNT3 (114582049): proto-oncogene Wnt-3 [K00312]
  WNT3A (114607244): protein Wnt-3a [K00312]
  114588116: protein Wnt-4-like [K00408]
  WNT4 (114602590): protein Wnt-4 [K00408]
  WNT5A (114591691): protein Wnt-5a isoform X1 [K00444]
  WNT5B (114604941): protein Wnt-5b isoform X1 [K00444]
  WNT6 (114603052): protein Wnt-6 isoform X1 [K00445]
  TYR (114595291): tyrosinase [K00505; EC 1.14.18.1]
  TYRP1 (114587614): 5,6-dihydroxyindole-2-carboxylic acid oxidase [K00506; EC 1.14.18.-]
  WNT7A (114591664): protein Wnt-7a isoform X1 [K00572]
  WNT7B (114596772): protein Wnt-7b [K00572]
  WNT8A (114591307): protein Wnt-8a [K00714]
  WNT8B (114597000): protein Wnt-8b [K00714]
  WNT9B (114582220): protein Wnt-9b [K01064]
  WNT9A (114607483): protein Wnt-9a [K01064]
  WNT10B (114592957): LOW QUALITY PROTEIN: protein Wnt-10b [K01357]
  WNT10A (114603070): protein Wnt-10a [K01357]
  114589509: protein Wnt-11b-like [K01384]
  WNT11 (114595555): protein Wnt-11 isoform X1 [K01384]
  WNT16 (114605736): protein Wnt-16 isoform X1 [K01558]
  DCT (114596563): L-dopachrome tautomerase [K01827; EC 5.3.3.12]
  CTNNB1 (114607658): catenin beta-1 [K02105]
  CALML4 (114583951): calmodulin-like protein 4 isoform X1 [K02183]
  114587213: calmodulin [K02183]
  CALM1 (114591081): calmodulin-1 isoform X1 [K02183]
  CALM2 (114594763): calmodulin-2 [K02183]
  CALML6 (114602546): calmodulin-like protein 6 isoform X1 [K02183]
  CALM3 (114603269): calmodulin-3 [K02183]
  114605532: calmodulin-A-like isoform X1 [K02183]
  114605533: calmodulin-like [K02183]
  FZD2 (114583655): frizzled-2 [K02235]
  FZD3 (114594942): frizzled-3 isoform X1 [K02329]
  DVL2 (114582148): segment polarity protein dishevelled homolog DVL-2 [K02353]
  DVL3 (114598091): segment polarity protein dishevelled homolog DVL-3 isoform X1 [K02353]
  DVL1 (114602519): segment polarity protein dishevelled homolog DVL-1 isoform X1 [K02353]
  FZD4 (114595607): frizzled-4 [K02354]
  FZD5 (114581891): frizzled-5 [K02375]
  FZD8 (114607471): frizzled-8 [K02375]
  FZD6 (114600342): frizzled-6 [K02376]
  FZD7 (114581458): frizzled-7 [K02432]
  FZD1 (114607422): frizzled-1 [K02432]
  TCF7 (114591268): transcription factor 7 isoform X1 [K02620]
  PRKCA (114588142): protein kinase C alpha type isoform X1 [K02677; EC 2.7.11.13]
  HRAS (114599845): GTPase HRas isoform X1 [K02833]
  FZD9 (114585578): frizzled-9 [K02842]
  FZD10 (114586540): frizzled-10 [K02842]
  GSK3B (114587589): glycogen synthase kinase-3 beta isoform X1 [K03083; EC 2.7.11.26]
  WNT1 (114592956): proto-oncogene Wnt-1 [K03209]
  114589115: endothelin receptor type B-like [K04198]
  EDNRB (114596544): endothelin receptor type B [K04198]
  PRKACA (114590804): cAMP-dependent protein kinase catalytic subunit alpha isoform X1 [K04345; EC 2.7.11.11]
  PRKACB (114598815): cAMP-dependent protein kinase catalytic subunit beta isoform X1 [K04345; EC 2.7.11.11]
  RAF1 (114591641): RAF proto-oncogene serine/threonine-protein kinase isoform X1 [K04366; EC 2.7.11.1]
  MAP2K1 (114584876): dual specificity mitogen-activated protein kinase kinase 1 [K04368; EC 2.7.12.2]
  MAP2K2 (114588247): dual specificity mitogen-activated protein kinase kinase 2 [K04369; EC 2.7.12.2]
  MAPK3 (114582021): mitogen-activated protein kinase 3 [K04371; EC 2.7.11.24]
  MAPK1 (114586322): mitogen-activated protein kinase 1 [K04371; EC 2.7.11.24]
  TCF7L1 (114585748): LOW QUALITY PROTEIN: transcription factor 7-like 1 [K04490]
  TCF7L2 (114597477): transcription factor 7-like 2 isoform X1 [K04491]
  LEF1 (114603846): lymphoid enhancer-binding factor 1 isoform X1 [K04492]
  CREBBP (114584934): LOW QUALITY PROTEIN: CREB-binding protein [K04498; EC 2.3.1.48]
  EP300 (114605351): histone acetyltransferase p300 isoform X1 [K04498; EC 2.3.1.48]
  CAMK2B (114585935): calcium/calmodulin-dependent protein kinase type II subunit beta isoform X1 [K04515; EC 2.7.11.17]
  CAMK2A (114591346): calcium/calmodulin-dependent protein kinase type II subunit alpha isoform X1 [K04515; EC 2.7.11.17]
  CAMK2G (114597036): calcium/calmodulin-dependent protein kinase type II subunit gamma isoform X1 [K04515; EC 2.7.11.17]
  CAMK2D (114604777): calcium/calmodulin-dependent protein kinase type II subunit delta isoform X1 [K04515; EC 2.7.11.17]
  GNAO1 (114601900): guanine nucleotide-binding protein G(o) subunit alpha [K04534]
  GNAI2 (114591516): guanine nucleotide-binding protein G(i) subunit alpha-2 [K04630]
  GNAI3 (114599173): guanine nucleotide-binding protein G(k) subunit alpha isoform X1 [K04630]
  GNAI1 (114605041): LOW QUALITY PROTEIN: guanine nucleotide-binding protein G(i) subunit alpha-1 [K04630]
  GNAS (114599685): guanine nucleotide-binding protein G(s) subunit alpha isoform X1 [K04632]
  114606268: guanine nucleotide-binding protein G(q) subunit alpha [K04634]
  KIT (114604149): mast/stem cell growth factor receptor Kit isoform X1 [K05091; EC 2.7.10.1]
  POMC (114594958): pro-opiomelanocortin [K05228]
  KITLG (114605166): kit ligand isoform X1 [K05461]
  PLCB3 (114586167): 1-phosphatidylinositol 4,5-bisphosphate phosphodiesterase beta-3 isoform X1 [K05858; EC 3.1.4.11]
  PLCB1 (114593658): 1-phosphatidylinositol 4,5-bisphosphate phosphodiesterase beta-1 isoform X1 [K05858; EC 3.1.4.11]
  PLCB4 (114593659): LOW QUALITY PROTEIN: 1-phosphatidylinositol 4,5-bisphosphate phosphodiesterase beta-4 [K05858; EC 3.1.4.11]
  PLCB2 (114593800): LOW QUALITY PROTEIN: 1-phosphatidylinositol 4,5-bisphosphate phosphodiesterase beta-2 [K05858; EC 3.1.4.11]
  CREB1 (114581842): cyclic AMP-responsive element-binding protein 1 [K05870]
  KRAS (114605215): GTPase KRas isoform X1 [K07827]
  114608097: GTPase HRas-like [K07827]
  NRAS (114599398): GTPase NRas [K07828]
  ADCY1 (114607043): adenylate cyclase type 1 isoform X1 [K08041; EC 4.6.1.1]
  ADCY2 (114601220): adenylate cyclase type 2 isoform X1 [K08042; EC 4.6.1.1]
  ADCY3 (114594931): adenylate cyclase type 3-like [K08043; EC 4.6.1.1]
  ADCY4 (114581737): adenylate cyclase type 4 isoform X1 [K08044; EC 4.6.1.1]
  ADCY5 (114603889): adenylate cyclase type 5 isoform X1 [K08045; EC 4.6.1.1]
  ADCY6 (114592965): adenylate cyclase type 6 [K08046; EC 4.6.1.1]
  ADCY7 (114602227): adenylate cyclase type 7 isoform X1 [K08047; EC 4.6.1.1]
  ADCY8 (114600245): adenylate cyclase type 8 isoform X1 [K08048; EC 4.6.1.1]
  ADCY9 (114584296): adenylate cyclase type 9 isoform X1 [K08049; EC 4.6.1.1]
  ASIP (114599509): agouti signaling protein [K08725]
  CREB3L3 (114588541): cyclic AMP-responsive element-binding protein 3 [K09048]
  CREB3L1 (114596052): cyclic AMP-responsive element-binding protein 3 [K09048]
  CREB3L2 (114605296): cyclic AMP-responsive element-binding protein 3 [K09048]
  CREB3 (114606604): cyclic AMP-responsive element-binding protein 3 [K09048]
  MITF (114591842): microphthalmia-associated transcription factor [K09455]
  EDN1 (114600898): endothelin-1 [K16366]
  PRKCB (114583925): protein kinase C beta type isoform X1 [K19662; EC 2.7.11.13]
  PRKCG (114581744): protein kinase C gamma type [K19663; EC 2.7.11.13]
